Pathway: Ascorbate and aldarate metabolism - Candidatus Endolissoclinum faulkneri L2
KEGG pathway thal00053
Organism: Candidatus Endolissoclinum faulkneri L2 (Prokaryotes > Bacteria > Alphaproteobacteria > Endolissoclinum)
Derived from the reference map by orthology, which does not show that the pathway is active here.
Class: Metabolism > Carbohydrate metabolism

[Reactions]
* UDP-glucose => UDP-glucuronate. UDP-glucose + H2O + 2 NAD+ <=> UDP-glucuronate + 2 NADH + 2 H+ (R00286, EC 1.1.1.22). Catalysed by UDPglucose 6-dehydrogenase: A1OE_135.
* D-Glucuronolactone <=> D-Glucarate. D-Glucuronolactone + NAD+ + 2 H2O <=> D-Glucarate + NADH + H+ (R02957, EC 1.2.1.3). Catalysed by aldehyde dehydrogenase (NAD+): aldA (A1OE_1173).
* 2,5-Dioxopentanoate <=> 2-Oxoglutarate. 2,5-Dioxopentanoate + NADP+ + H2O <=> 2-Oxoglutarate + NADPH + H+ (R00264, EC 1.2.1.3). Catalysed by aldehyde dehydrogenase (NAD+): aldA.
